Pathway: Nucleocytoplasmic transport - Numenius arquata (Eurasian curlew)
KEGG pathway narq03013
Organism: Numenius arquata (Eurasian curlew) (Eukaryotes > Animals > Birds > other Neoaves)
Derived from the reference map by orthology, which does not show that the pathway is active here.
Only part of this genome's gene assignments is listed here.
Class: Genetic Information Processing > Translation

The exchange of molecules between the nucleus and cytoplasm is mediated through nuclear pore complexes (NPCs) embedded in the nuclear envelope. The NPC is composed of highly conserved, distinct structural modules: the inner pore ring, the cytoplasmic and nuclear rings as well as the cytoplasmic filaments and the nuclear basket. Nuclear transport receptors (e.g. importins and exportins) mediate translocation of cargos through the NPC. Cargo proteins harbouring a nuclear export signal (NES) bind to exportins and Ran-GTP to form an export complex in the nucleoplasm. Nuclear export of bulk mRNA is provided by the non-karyopherin transport proteins TAP-p15 in a Ran-GTP-independent manner. Several EJC factors are known to function in mRNA export.

## Genes
  EEF1A1 (141466390): elongation factor 1-alpha [K03231]
  EEF1A2 (141470983): elongation factor 1-alpha [K03231]
  NMD3 (141468348): 60S ribosomal export protein NMD3 [K07562]
  TPR (141467001): nucleoprotein TPR [K09291]
  UBE2I (141471670): ubiquitin-conjugating enzyme E2 I [K10577]
  SUMO1 (141463024): small ubiquitin-related modifier [K12160]
  SUMO3 (141468204): small ubiquitin-related modifier [K12160]
  SUMO2 (141473070): small ubiquitin-related modifier [K12160]
  RBM8A (141475966): RNA-binding protein 8A [K12876]
  MAGOH (141467274): protein mago nashi [K12877]
  THOC1 (141463795): THO complex subunit 1 [K12878]
  THOC2 (141464326): THO complex subunit 2 [K12879]
  THOC3 (141470038): THO complex subunit 3 [K12880]
  ALYREF (141472932): THO complex subunit 4 [K12881]
  NCBP1 (141477005): nuclear cap-binding protein subunit 1 [K12882]
  141464618: nuclear cap-binding protein subunit 2 [K12883]
  NCBP2 (141468485): nuclear cap-binding protein subunit 2 [K12883]
  EIF4A3 (141466320): ATP-dependent RNA helicase [K13025; EC 5.6.2.7]
  PNN (141465278): pinin [K13114]
  SNUPN (141470361): snurportin-1 [K13151]
  SRRM1 (141474211): serine/arginine repetitive matrix protein 1 [K13171]
  THOC5 (141472345): THO complex subunit 5 [K13174]
  THOC7 (141467495): THO complex subunit 7 [K13176]
  SEC13 (141467359): protein transport protein SEC13 [K14004]
  NXT2 (141464577): NTF2-related export protein 1/2 [K14285]
  XPOT (141476080): exportin-T [K14288]
  XPO5 (141479063): exportin-5 [K14289]
  XPO1 (141466924): exportin-1 [K14290]
  PHAX (141477129): phosphorylated adapter RNA export protein [K14291]
  KPNB1 (141474788): importin subunit beta-1 [K14293]
  NUP50 (141475978): nuclear pore complex protein Nup50 [K14295]
  NUP153 (141464091): nuclear pore complex protein Nup153 [K14296]
  RAE1 (141470831): mRNA export factor [K14298]
  NUP133 (141479285): nuclear pore complex protein Nup133 [K14300]
  NUP107 (141479032): nuclear pore complex protein Nup107 [K14301]
  NUP160 (141465651): nuclear pore complex protein Nup160 [K14303]
  NUP85 (141473075): nuclear pore complex protein Nup85 [K14304]
  NUP58 (141466656): nucleoporin p58/p45 [K14307]
  NUP54 (141469254): nuclear pore complex protein Nup54 [K14308]
  NUP93 (141467224): nuclear pore complex protein Nup93 [K14309]
  NUP205 (141477422): nuclear pore complex protein Nup205 [K14310]
  NUP188 (141473555): nuclear pore complex protein Nup188 [K14311]
  NUP155 (141477019): nuclear pore complex protein Nup155 [K14312]
  141462764: nuclear pore complex protein Nup53 [K14313]
  NUP210 (141467102): nuclear pore complex protein Nup210 [K14314]
  NDC1 (141467072): nucleoporin NDC1 [K14315]
  POM121 (141473144): nuclear pore complex protein Nup121 [K14316]
  NUP214 (141473535): nuclear pore complex protein Nup214 [K14317]
  RANGAP1 (141479064): Ran GTPase-activating protein 1 [K14319]
  CASC3 (141474649): protein CASC3 [K14323]
  SAP18 (141464764): histone deacetylase complex subunit SAP18 [K14324]
  RNPS1 (141471751): RNA-binding protein with serine-rich domain 1 [K14325]
  UPF1 (141475327): regulator of nonsense transcripts 1 [K14326; EC 5.6.2.5, 5.6.2.3]
  UPF2 (141479692): regulator of nonsense transcripts 2 [K14327]
  UPF3B (141465074): regulator of nonsense transcripts 3 [K14328]
  KPNA5 (141466792): importin subunit alpha-6/7 [K15042]
  KPNA6 (141474243): importin subunit alpha-6/7 [K15042]
  KPNA7 (141471637): importin subunit alpha-1/8 [K15043]
  KPNA2 (141472736): importin subunit alpha-1/8 [K15043]
  TNPO3 (141477292): transportin-3 [K15436]
  CSE1L (141470800): exportin-2 (importin alpha re-exporter) [K18423]
  XPO7 (141475819): exportin-7 [K18460]
  141474090: ATP-dependent RNA helicase DDX19/DBP5 [K18655; EC 5.6.2.7]
  GLE1 (141473674): nucleoporin GLE1 [K18723]
  141476786: transportin-1 [K18752]
  TNPO1 (141477652): transportin-1 [K18752]
  IPO7 (141466089): importin-7 [K20223]
  IPO9 (141475102): importin-9 [K20224]
  TMEM33 (141469320): transmembrane protein 33 [K20724]
  KPNA4 (141468434): importin subunit alpha-4/3 [K23583]
  KPNA3 (141470778): importin subunit alpha-4/3 [K23583]
  KPNA1 (141471082): importin subunit alpha-5 [K23940]
  141462570: protein ELYS [K25129]
  141476551: importin-11 [K25201]
  IPO11 (141476911): importin-11 [K25201]
  XPO4 (141464928): exportin-4 [K25203]
  XPO6 (141471776): exportin-6 [K25204]
